Heparin biosynthesis in Buceros rhinoceros silvestris

Class: Glycan metabolism. Proteins placed by automatic annotation (unreviewed entries).

Member: heparosan-N-sulfate-glucuronate 5-epimerase (EC 5.1.3.17). Genes: N320_09616 (A0A091H703)
  [heparosan-N-sulfate](n) = [heparan-N-sulfate](n) [RHEA:20197]
Other members. Genes: N320_05028 (A0A091GYZ7), N320_12020 (A0A091H4I7), N320_05222 (A0A091HMP8)
